Organism: Lactuca sativa
Source: MapMan bin assignment (PLAZA 5.0)

Genes assigned to this bin (4):
Lsat_1_v5_gn_4_180981 Lsat_1_v5_gn_4_180961 Lsat_1_v5_gn_4_181061 Lsat_1_v5_gn_4_180921

MapMan bin: External stimuli response > pathogen > effector-triggered immunity (ETI) network > EDS1-PAD4/SAG101 signalling heterodimers > component SAG101
Identifier: 26.9.2.4.3
Parent bin: External stimuli response > pathogen > effector-triggered immunity (ETI) network > EDS1-PAD4/SAG101 signalling heterodimers
